A KEGG organism pathway
Organism: Methanococcus mangrovi CF
The steps and any description are KEGG's general ones. This genome's genes are matched to them by orthology.
Only part of this genome's gene assignments is listed here.

## Reactions
* (S)-3-Hydroxy-3-methylglutaryl-CoA => (R)-Mevalonate. (R)-Mevalonate + CoA + 2 NADP+ <=> (S)-3-Hydroxy-3-methylglutaryl-CoA + 2 NADPH + 2 H+ (R02082, EC 1.1.1.34). Catalysed by hydroxymethylglutaryl-CoA reductase (NADPH): hmgA (ACS5L2_08845).
* (R)-Mevalonate => (R)-5-Phosphomevalonate. ATP + (R)-Mevalonate <=> ADP + (R)-5-Phosphomevalonate (R02245, EC 2.7.1.36). Catalysed by mevalonate kinase: mvk (ACS5L2_06380).

This pathway is Terpenoid backbone biosynthesis - Methanococcus mangrovi CF.
KEGG pathway mmvi00900
Class: Metabolism > Metabolism of terpenoids and polyketides

Terpenoids, also known as isoprenoids, are a large class of natural products consisting of isoprene (C5) units. There are two biosynthetic pathways, the mevalonate pathway and the non-mevalonate pathway or the MEP/DOXP pathway, for the terpenoid building blocks: isopentenyl diphosphate (IPP) and dimethylallyl diphosphate (DMAPP). The action of prenyltransferases then generates higher-order building blocks: geranyl diphosphate (GPP), farsenyl diphosphate (FPP), and geranylgeranyl diphosphate (GGPP), which are the precursors of monoterpenoids (C10), sesquiterpenoids (C15), and diterpenoids (C20), respectively. Condensation of these building blocks gives rise to the precursors of sterols (C30) and carotenoids (C40). The MEP/DOXP pathway is absent in higher animals and fungi, but in green plants the MEP/DOXP and mevalonate pathways co-exist in separate cellular compartments. The MEP/DOXP pathway, operating in the plastids, is responsible for the formation of essential oil monoterpenes and linalyl acetate, some sesquiterpenes, diterpenes, and carotenoids and phytol. The mevalonate pathway, operating in the cytosol, gives rise to triterpenes, sterols, and most sesquiterpenes.

## Modules complete in this genome
* C5 isoprenoid biosynthesis, mevalonate pathway, archaea (M00849)
